Organism: Amaranthus hypochondriacus
Source: PlantRegMap
Method: promoter scan with the factor's binding motif, no further support

Genes with the motif in their promoter (325):
AHYPO_000040, AHYPO_000092, AHYPO_000123, AHYPO_000227, AHYPO_000274, AHYPO_000324, AHYPO_000388, AHYPO_000634, AHYPO_000846, AHYPO_000917, AHYPO_000932, AHYPO_001057, AHYPO_001112, AHYPO_001234, AHYPO_001269, AHYPO_001287, AHYPO_001387, AHYPO_001504, AHYPO_001571, AHYPO_001579, AHYPO_001615, AHYPO_001662, AHYPO_001799, AHYPO_001853, AHYPO_001893,
AHYPO_001932, AHYPO_002070, AHYPO_002077, AHYPO_002080, AHYPO_002148, AHYPO_002218, AHYPO_002672, AHYPO_002741, AHYPO_002794, AHYPO_002898, AHYPO_002903, AHYPO_002982, AHYPO_002992, AHYPO_003053, AHYPO_003074, AHYPO_003111, AHYPO_003121, AHYPO_003182, AHYPO_003259, AHYPO_003263, AHYPO_003278, AHYPO_003313, AHYPO_003319, AHYPO_003336, AHYPO_003354,
AHYPO_003358, AHYPO_003439, AHYPO_003453, AHYPO_003528, AHYPO_003545, AHYPO_003552, AHYPO_003573, AHYPO_003662, AHYPO_003672, AHYPO_003750, AHYPO_003824, AHYPO_003918, AHYPO_003928, AHYPO_003938, AHYPO_003946, AHYPO_003948, AHYPO_003983, AHYPO_003991, AHYPO_004000, AHYPO_004076, AHYPO_004106, AHYPO_004117, AHYPO_004128, AHYPO_004202, AHYPO_004278,
AHYPO_004375, AHYPO_004441, AHYPO_004524, AHYPO_004539, AHYPO_004718, AHYPO_004720, AHYPO_004748, AHYPO_005117, AHYPO_005141, AHYPO_005179, AHYPO_005238, AHYPO_005268, AHYPO_005279, AHYPO_005298, AHYPO_005399, AHYPO_005421, AHYPO_005535, AHYPO_005552, AHYPO_005573, AHYPO_005664, AHYPO_005667, AHYPO_005738, AHYPO_005809, AHYPO_005832, AHYPO_005916,
AHYPO_005959, AHYPO_005989, AHYPO_006004, AHYPO_006048, AHYPO_006185, AHYPO_006274, AHYPO_006334, AHYPO_006350, AHYPO_006415, AHYPO_006525, AHYPO_006561, AHYPO_006588, AHYPO_006663, AHYPO_006695, AHYPO_006819, AHYPO_006842, AHYPO_006981, AHYPO_007302, AHYPO_007404, AHYPO_007538, AHYPO_007556, AHYPO_007558, AHYPO_007572, AHYPO_007611, AHYPO_007624,
AHYPO_007668, AHYPO_007688, AHYPO_007700, AHYPO_007846, AHYPO_007883, AHYPO_007890, AHYPO_007909, AHYPO_007911, AHYPO_007938, AHYPO_008148, AHYPO_008242, AHYPO_008336, AHYPO_008452, AHYPO_008535, AHYPO_008588, AHYPO_008821, AHYPO_008893, AHYPO_008899, AHYPO_008926, AHYPO_008941, AHYPO_009119, AHYPO_009143, AHYPO_009162, AHYPO_009163, AHYPO_009317,
AHYPO_009414, AHYPO_009445, AHYPO_009532, AHYPO_009533, AHYPO_009597, AHYPO_009628, AHYPO_009759, AHYPO_009760, AHYPO_009791, AHYPO_009806, AHYPO_009820, AHYPO_009862, AHYPO_009955, AHYPO_009987, AHYPO_010031, AHYPO_010060, AHYPO_010081, AHYPO_010136, AHYPO_010166, AHYPO_010207, AHYPO_010237, AHYPO_010238, AHYPO_010256, AHYPO_010296, AHYPO_010440,
AHYPO_010476, AHYPO_010537, AHYPO_010636, AHYPO_010759, AHYPO_010800, AHYPO_010939, AHYPO_010970, AHYPO_010992, AHYPO_011197, AHYPO_011208, AHYPO_011214, AHYPO_011279, AHYPO_011290, AHYPO_011338, AHYPO_011501, AHYPO_011503, AHYPO_011775, AHYPO_011803, AHYPO_012072, AHYPO_012100, AHYPO_012146, AHYPO_012200, AHYPO_012232, AHYPO_012333, AHYPO_012626,
AHYPO_012654, AHYPO_012691, AHYPO_012750, AHYPO_012761, AHYPO_012886, AHYPO_013179, AHYPO_013249, AHYPO_013351, AHYPO_013352, AHYPO_013379, AHYPO_013398, AHYPO_013555, AHYPO_013573, AHYPO_013667, AHYPO_013677, AHYPO_013704, AHYPO_013777, AHYPO_013785, AHYPO_013816, AHYPO_014170, AHYPO_014185, AHYPO_014294, AHYPO_014298, AHYPO_014370, AHYPO_014473,
AHYPO_014635, AHYPO_014650, AHYPO_014671, AHYPO_014767, AHYPO_014792, AHYPO_014816, AHYPO_014822, AHYPO_014975, AHYPO_014986, AHYPO_015035, AHYPO_015321, AHYPO_015335, AHYPO_015352, AHYPO_015400, AHYPO_015445, AHYPO_015541, AHYPO_015571, AHYPO_015611, AHYPO_015680, AHYPO_015725, AHYPO_015752, AHYPO_015784, AHYPO_015814, AHYPO_016025, AHYPO_016131,
AHYPO_016132, AHYPO_016211, AHYPO_016237, AHYPO_016252, AHYPO_016299, AHYPO_016403, AHYPO_016416, AHYPO_016494, AHYPO_016524, AHYPO_016533, AHYPO_016653, AHYPO_016828, AHYPO_016848, AHYPO_016980, AHYPO_017088, AHYPO_017302, AHYPO_017402, AHYPO_017473, AHYPO_017619, AHYPO_017751, AHYPO_017879, AHYPO_017957, AHYPO_018033, AHYPO_018344, AHYPO_018422,
AHYPO_018522, AHYPO_018635, AHYPO_018650, AHYPO_018665, AHYPO_018686, AHYPO_018703, AHYPO_018720, AHYPO_018783, AHYPO_018785, AHYPO_018842, AHYPO_019056, AHYPO_019092, AHYPO_019437, AHYPO_019515, AHYPO_019551, AHYPO_019580, AHYPO_019785, AHYPO_019810, AHYPO_019874, AHYPO_019927, AHYPO_019966, AHYPO_020153, AHYPO_020224, AHYPO_020290, AHYPO_020292,
AHYPO_020315, AHYPO_020461, AHYPO_020467, AHYPO_020644, AHYPO_020668, AHYPO_020713, AHYPO_020898, AHYPO_020930, AHYPO_021005, AHYPO_021220, AHYPO_021565, AHYPO_021579, AHYPO_021627, AHYPO_021664, AHYPO_021691, AHYPO_021829, AHYPO_021841, AHYPO_021844, AHYPO_021968, AHYPO_022169, AHYPO_022226, AHYPO_022243, AHYPO_022353, AHYPO_022469, AHYPO_022669

Regulon: AHYPO_010419 targets
